Other Amino Acid Metabolism in Thalassospira mesophila JCM 18969
Subsystem of EMBL GEMs Thalassospira mesophila JCM 18969, a genome-scale metabolic model of Thalassospira mesophila JCM 18969. It holds 3 reactions and 7 genes.
The model file names no subsystems; reactions are grouped by the subsystem or pathway that their identifiers have in BiGG, VMH, KEGG or MetaCyc, so a group may be only a fragment of its pathway.

1. Choline dehydrogenase (CHOLD), EC 1.1.1.1
   Choline + NAD+ -> Betaine aldehyde + H+ + NADH  (cytosol)
   Genes: WP_085583416.1 or WP_085585621.1 or WP_085586137.1

2. D amino acid oxidase (DALAOX), EC 1.4.3.3
   D-Alanine + H2O + O2 -> Hydrogen peroxide + Ammonium + Pyruvate  (cytosol)
   Genes: WP_085583762.1

3. G glutamyltransferase (GTMLT), EC 2.3.2.2
   L-Alanine + Reduced glutathione -> Cys-Gly + 5 L Glutamyl L alanine  (cytosol)
   Genes: WP_085585288.1 or (WP_085578848.1 and WP_085582098.1)

Genes: WP_085583416.1, WP_085585621.1, WP_085586137.1, WP_085583762.1, WP_085585288.1, WP_085578848.1, WP_085582098.1